Purine metabolism - Hylobates moloch (silvery gibbon)
KEGG pathway hmh00230
Organism: Hylobates moloch (silvery gibbon) (Eukaryotes > Animals > Mammals > Primates)
The steps and any description are KEGG's general ones. This genome's genes are matched to them by orthology.
Class: Metabolism > Nucleotide metabolism

[De novo purine biosynthesis, PRPP + glutamine => IMP (module M00048, complete in this genome)]
1) 5-Phospho-alpha-D-ribose 1-diphosphate + L-Glutamine => 5-Phosphoribosylamine. 5-Phosphoribosylamine + Diphosphate + L-Glutamate <=> L-Glutamine + 5-Phospho-alpha-D-ribose 1-diphosphate + H2O (R01072, EC 2.4.2.14). Catalysed by amidophosphoribosyltransferase: 116466360, PPAT (116467878).
2) 5-Phosphoribosylamine => 5'-Phosphoribosylglycinamide. ATP + 5-Phosphoribosylamine + Glycine <=> ADP + Orthophosphate + 5'-Phosphoribosylglycinamide (R04144, EC 6.3.4.13). Catalysed by phosphoribosylamine--glycine ligase / phosphoribosylglycinamide formyltransferase / phosphoribosylformylglycinamidine cyclo-ligase: GART (116482425).
3) 5'-Phosphoribosylglycinamide => 5'-Phosphoribosyl-N-formylglycinamide. 10-Formyltetrahydrofolate + 5'-Phosphoribosylglycinamide <=> Tetrahydrofolate + 5'-Phosphoribosyl-N-formylglycinamide (R04325, EC 2.1.2.2). Catalysed by phosphoribosylamine--glycine ligase / phosphoribosylglycinamide formyltransferase / phosphoribosylformylglycinamidine cyclo-ligase: GART.
4) 5'-Phosphoribosyl-N-formylglycinamide => 2-(Formamido)-N1-(5'-phosphoribosyl)acetamidine. ATP + 5'-Phosphoribosyl-N-formylglycinamide + L-Glutamine + H2O <=> ADP + Orthophosphate + 2-(Formamido)-N1-(5'-phosphoribosyl)acetamidine + L-Glutamate (R04463, EC 6.3.5.3). Catalysed by phosphoribosylformylglycinamidine synthase: PFAS (116458641).
5) 2-(Formamido)-N1-(5'-phosphoribosyl)acetamidine => Aminoimidazole ribotide. ATP + 2-(Formamido)-N1-(5'-phosphoribosyl)acetamidine <=> ADP + Orthophosphate + Aminoimidazole ribotide (R04208, EC 6.3.3.1). Catalysed by phosphoribosylamine--glycine ligase / phosphoribosylglycinamide formyltransferase / phosphoribosylformylglycinamidine cyclo-ligase: GART.
6) Aminoimidazole ribotide => 5-Carboxyamino-1-(5-phospho-D-ribosyl)imidazole. Reaction R07404. No gene is listed for this step.
7) 5-Carboxyamino-1-(5-phospho-D-ribosyl)imidazole <=> 1-(5-Phospho-D-ribosyl)-5-amino-4-imidazolecarboxylate. Reaction R07405. No gene is listed for this step.
Alternative to steps 6-7: Aminoimidazole ribotide <=> 1-(5-Phospho-D-ribosyl)-5-amino-4-imidazolecarboxylate. 1-(5-Phospho-D-ribosyl)-5-amino-4-imidazolecarboxylate <=> Aminoimidazole ribotide + CO2 (R04209, EC 4.1.1.21). Catalysed by phosphoribosylaminoimidazole carboxylase / phosphoribosylaminoimidazole-succinocarboxamide synthase: PAICS (116467849), 116483296.
8) 1-(5-Phospho-D-ribosyl)-5-amino-4-imidazolecarboxylate <=> 1-(5'-Phosphoribosyl)-5-amino-4-(N-succinocarboxamide)-imidazole. ATP + 1-(5-Phospho-D-ribosyl)-5-amino-4-imidazolecarboxylate + L-Aspartate <=> ADP + Orthophosphate + 1-(5'-Phosphoribosyl)-5-amino-4-(N-succinocarboxamide)-imidazole (R04591, EC 6.3.2.6). Catalysed by phosphoribosylaminoimidazole carboxylase / phosphoribosylaminoimidazole-succinocarboxamide synthase: PAICS, 116483296.
9) 1-(5'-Phosphoribosyl)-5-amino-4-(N-succinocarboxamide)-imidazole <=> 1-(5'-Phosphoribosyl)-5-amino-4-imidazolecarboxamide. 1-(5'-Phosphoribosyl)-5-amino-4-(N-succinocarboxamide)-imidazole <=> Fumarate + 1-(5'-Phosphoribosyl)-5-amino-4-imidazolecarboxamide (R04559, EC 4.3.2.2). Catalysed by adenylosuccinate lyase: ADSL (116459348).
10) 1-(5'-Phosphoribosyl)-5-amino-4-imidazolecarboxamide => 1-(5'-Phosphoribosyl)-5-formamido-4-imidazolecarboxamide. 10-Formyltetrahydrofolate + 1-(5'-Phosphoribosyl)-5-amino-4-imidazolecarboxamide <=> Tetrahydrofolate + 1-(5'-Phosphoribosyl)-5-formamido-4-imidazolecarboxamide (R04560, EC 2.1.2.3). Catalysed by phosphoribosylaminoimidazolecarboxamide formyltransferase / IMP cyclohydrolase: ATIC (116810339).
11) 1-(5'-Phosphoribosyl)-5-formamido-4-imidazolecarboxamide <=> IMP. IMP + H2O <=> 1-(5'-Phosphoribosyl)-5-formamido-4-imidazolecarboxamide (R01127, EC 3.5.4.10). Catalysed by phosphoribosylaminoimidazolecarboxamide formyltransferase / IMP cyclohydrolase: ATIC.

[Adenine ribonucleotide degradation, AMP => Urate (module M00958, complete in this genome)]
1) AMP => IMP. AMP + H2O <=> IMP + Ammonia (R00181, EC 3.5.4.6). Catalysed by AMP deaminase: AMPD1 (116469569), AMPD2 (116469648), AMPD3 (116476520).
2) IMP => Inosine. IMP + H2O <=> Inosine + Orthophosphate (R01126, EC 3.1.3.5). Catalysed by 5'-nucleotidase: NT5C1A (116472993), NT5C1B (116480320), NT5M (116483509), NT5C (116483660), NT5C2 (116484049), NT5DC4 (116484197); 5'-nucleotidase: NT5E (116469388).
3) From the substrate of step 1: AMP => Adenosine. AMP + H2O <=> Adenosine + Orthophosphate (R00183, EC 3.1.3.5). Catalysed by 5'-nucleotidase: NT5C1A, NT5C1B, NT5M, NT5C, NT5C2, NT5DC4; 5'-nucleotidase: NT5E.
4) Adenosine => Inosine. Adenosine + H2O <=> Inosine + Ammonia (R01560, EC 3.5.4.4). Catalysed by adenosine deaminase: ADA (116461514); purine-nucleoside/S-methyl-5'-thioadenosine phosphorylase / adenosine deaminase: LACC1 (116467228); adenosine deaminase CECR1: ADA2 (116459179).
5) Inosine <=> Hypoxanthine. Inosine + Orthophosphate <=> Hypoxanthine + alpha-D-Ribose 1-phosphate (R01863, EC 2.4.2.1). Catalysed by purine-nucleoside phosphorylase: 116464106, 116464108, PNP (116484590); purine-nucleoside/S-methyl-5'-thioadenosine phosphorylase / adenosine deaminase: LACC1.
6) Hypoxanthine => Xanthine. Hypoxanthine + NAD+ + H2O <=> Xanthine + NADH + H+ (R01768, EC 1.17.1.4). Catalysed by xanthine dehydrogenase/oxidase: XDH (116480160). Alternatively: Hypoxanthine + Oxygen + H2O <=> Xanthine + Hydrogen peroxide (R01769, EC 1.17.3.2). Catalysed by xanthine dehydrogenase/oxidase: XDH.
7) Xanthine => Urate. Xanthine + NAD+ + H2O <=> Urate + NADH + H+ (R02103, EC 1.17.1.4). Catalysed by xanthine dehydrogenase/oxidase: XDH. Alternatively: Xanthine + H2O + Oxygen <=> Urate + Hydrogen peroxide (R02107, EC 1.17.3.2). Catalysed by xanthine dehydrogenase/oxidase: XDH.

[Adenine ribonucleotide biosynthesis, IMP => ADP,ATP (module M00049, complete in this genome)]
1) IMP => N6-(1,2-Dicarboxyethyl)-AMP. GTP + IMP + L-Aspartate <=> GDP + Orthophosphate + N6-(1,2-Dicarboxyethyl)-AMP (R01135, EC 6.3.4.4). Catalysed by adenylosuccinate synthase: ADSS2 (116457366), ADSS1 (116485143).
2) N6-(1,2-Dicarboxyethyl)-AMP => AMP. N6-(1,2-Dicarboxyethyl)-AMP <=> Fumarate + AMP (R01083, EC 4.3.2.2). Catalysed by adenylosuccinate lyase: ADSL.
3) AMP <=> ADP. ATP + AMP <=> 2 ADP (R00127, EC 2.7.4.3). Catalysed by adenylate kinase: AK4 (116457412), AK5 (116469868), AK2 (116472900), AK1 (116475696), AK8 (116475802), 116478329, 116480536, 116481238, AK7 (116484743); adenylate kinase: AK6 (116462492); adenylate/nucleoside-diphosphate kinase: AK9 (116470826). Alternatively: Nucleoside triphosphate + AMP <=> NDP + ADP (R00333, EC 2.7.4.10). Catalysed by nucleoside-triphosphate--adenylate kinase: AK3 (116458244).
4) ADP <=> ATP. ATP + NDP <=> ADP + Nucleoside triphosphate (R00331, EC 2.7.4.6). Catalysed by nucleoside-diphosphate kinase: NME4 (116462328), NME3 (116462523), 116463550, 116463551, 116463568, 116463569, NME7 (116473266), NME6 (116473517), 116477830; adenylate/nucleoside-diphosphate kinase: AK9.

[Guanine ribonucleotide biosynthesis, IMP => GDP,GTP (module M00050, complete in this genome)]
1) IMP => Xanthosine 5'-phosphate. IMP + NAD+ + H2O <=> Xanthosine 5'-phosphate + NADH + H+ (R01130, EC 1.1.1.205). Catalysed by IMP dehydrogenase: IMPDH2 (116473489), 116811262, IMPDH1 (116814323).
2) Xanthosine 5'-phosphate => GMP. ATP + Xanthosine 5'-phosphate + Ammonia <=> AMP + Diphosphate + GMP (R01230, EC 6.3.5.2). Catalysed by GMP synthase (glutamine-hydrolysing): GMPS (116480094). Alternatively: ATP + Xanthosine 5'-phosphate + L-Glutamine + H2O <=> AMP + Diphosphate + GMP + L-Glutamate (R01231, EC 6.3.5.2). Catalysed by GMP synthase (glutamine-hydrolysing): GMPS.
3) GMP <=> GDP. ATP + GMP <=> ADP + GDP (R00332, EC 2.7.4.8). Catalysed by guanylate kinase: GUK1 (116458105).
4) GDP <=> GTP. ATP + GDP <=> ADP + GTP (R00330, EC 2.7.4.6). Catalysed by nucleoside-diphosphate kinase: NME4, NME3, 116463550, 116463551, 116463568, 116463569, NME7, NME6, 116477830; adenylate/nucleoside-diphosphate kinase: AK9.

[Guanine ribonucleotide degradation, GMP => Urate (module M00959, complete in this genome)]
1) GMP => Guanosine. GMP + H2O <=> Guanosine + Orthophosphate (R01227, EC 3.1.3.5). Catalysed by 5'-nucleotidase: NT5C1A, NT5C1B, NT5M, NT5C, NT5C2, NT5DC4; 5'-nucleotidase: NT5E.
2) Guanosine <=> Guanine. Guanosine + Orthophosphate <=> Guanine + alpha-D-Ribose 1-phosphate (R02147, EC 2.4.2.1). Catalysed by purine-nucleoside phosphorylase: 116464106, 116464108, PNP; purine-nucleoside/S-methyl-5'-thioadenosine phosphorylase / adenosine deaminase: LACC1.
3) Guanine => Xanthine. Guanine + H2O <=> Xanthine + Ammonia (R01676, EC 3.5.4.3). Catalysed by guanine deaminase: GDA (116475148).
4) Xanthine => Urate. Reaction R02103 (XDH), as in step 7 of module M00958. Alternatively: Reaction R02107 (XDH), as in step 7 of module M00958.

[Deoxyribonucleotide biosynthesis, ADP/GDP/CDP/UDP => dATP/dGTP/dCTP/dUTP (module M00053, complete in this genome)]
1) ADP => dADP. dADP + Thioredoxin disulfide + H2O <=> Thioredoxin + ADP (R02017, EC 1.17.4.1). Catalysed by ribonucleoside-diphosphate reductase subunit M1: RRM1 (116476611); ribonucleoside-diphosphate reductase subunit M2: RRM2 (116480222), RRM2B (116813485).
2) dADP <=> dATP. ATP + dADP <=> ADP + dATP (R01137, EC 2.7.4.6). Catalysed by nucleoside-diphosphate kinase: NME4, NME3, 116463550, 116463551, 116463568, 116463569, NME7, NME6, 116477830; adenylate/nucleoside-diphosphate kinase: AK9.
3) New starting compound: GDP => dGDP. dGDP + Thioredoxin disulfide + H2O <=> GDP + Thioredoxin (R02019, EC 1.17.4.1). Catalysed by ribonucleoside-diphosphate reductase subunit M1: RRM1; ribonucleoside-diphosphate reductase subunit M2: RRM2, RRM2B.
4) dGDP <=> dGTP. ATP + dGDP <=> ADP + dGTP (R01857, EC 2.7.4.6). Catalysed by nucleoside-diphosphate kinase: NME4, NME3, 116463550, 116463551, 116463568, 116463569, NME7, NME6, 116477830; adenylate/nucleoside-diphosphate kinase: AK9.
5) New starting compound: CDP => dCDP. dCDP + Thioredoxin disulfide + H2O <=> Thioredoxin + CDP (R02024, EC 1.17.4.1). Catalysed by ribonucleoside-diphosphate reductase subunit M1: RRM1; ribonucleoside-diphosphate reductase subunit M2: RRM2, RRM2B.
6) dCDP => dCTP. ATP + dCDP <=> ADP + dCTP (R02326, EC 2.7.4.6). Catalysed by nucleoside-diphosphate kinase: NME4, NME3, 116463550, 116463551, 116463568, 116463569, NME7, NME6, 116477830; adenylate/nucleoside-diphosphate kinase: AK9.
7) New starting compound: UDP => dUDP. dUDP + Thioredoxin disulfide + H2O <=> Thioredoxin + UDP (R02018, EC 1.17.4.1). Catalysed by ribonucleoside-diphosphate reductase subunit M1: RRM1; ribonucleoside-diphosphate reductase subunit M2: RRM2, RRM2B.
8) dUDP => dUTP. ATP + dUDP <=> ADP + dUTP (R02331, EC 2.7.4.6). Catalysed by nucleoside-diphosphate kinase: NME4, NME3, 116463550, 116463551, 116463568, 116463569, NME7, NME6, 116477830; adenylate/nucleoside-diphosphate kinase: AK9.

[Further reactions]
5-Hydroxy-2-oxo-4-ureido-2,5-dihydro-1H-imidazole-5-carboxylate => (S)-Allantoin. 5-Hydroxy-2-oxo-4-ureido-2,5-dihydro-1H-imidazole-5-carboxylate <=> (S)-Allantoin + CO2 (R06604, EC 4.1.1.97). Catalysed by 2-oxo-4-hydroxy-4-carboxy-5-ureidoimidazoline decarboxylase: URAD (116466387).
Allantoate <=> Urea. Allantoate + H2O <=> (S)-Ureidoglycolate + Urea (R02422, EC 3.5.3.4). Catalysed by allantoicase: ALLC (116480157).
D-Ribose 5-phosphate => 5-Phospho-alpha-D-ribose 1-diphosphate. ATP + D-Ribose 5-phosphate <=> AMP + 5-Phospho-alpha-D-ribose 1-diphosphate (R01049, EC 2.7.6.1). Catalysed by ribose-phosphate pyrophosphokinase: PRPS1L1 (116809611), PRPS2 (116811518), PRPS1 (116811937).
1-(5'-Phosphoribosyl)-5-amino-4-imidazolecarboxamide <=> 5-Amino-4-imidazolecarboxyamide. 1-(5'-Phosphoribosyl)-5-amino-4-imidazolecarboxamide + Diphosphate <=> 5-Amino-4-imidazolecarboxyamide + 5-Phospho-alpha-D-ribose 1-diphosphate (R04378, EC 2.4.2.7). Catalysed by adenine phosphoribosyltransferase: APRT (116470708).
Hypoxanthine => IMP. IMP + Diphosphate <=> Hypoxanthine + 5-Phospho-alpha-D-ribose 1-diphosphate (R01132, EC 2.4.2.8). Catalysed by hypoxanthine phosphoribosyltransferase: HPRT1 (116476805).
Adenine <=> Deoxyadenosine. Deoxyadenosine + Orthophosphate <=> Adenine + 2-Deoxy-D-ribose 1-phosphate (R02557, EC 2.4.2.1). Catalysed by purine-nucleoside phosphorylase: 116464106, 116464108, PNP.
Deoxyadenosine => dAMP. ATP + Deoxyadenosine <=> ADP + dAMP (R02089, EC 2.7.1.76). Catalysed by deoxycitidine/deoxyadenosine/deoxyguanosine kinase: DCK (116467104).
dAMP <=> dADP. ATP + dAMP <=> ADP + dADP (R01547, EC 2.7.4.3). Catalysed by adenylate kinase: AK4, AK5, AK2, AK1, AK8, 116478329, 116480536, 116481238, AK7; adenylate kinase: AK6; adenylate/nucleoside-diphosphate kinase: AK9.
dAMP <=> Deoxyadenosine. dAMP + H2O <=> Deoxyadenosine + Orthophosphate (R02088, EC 3.1.3.5, 3.1.3.89). Catalysed by 5'-nucleotidase: NT5C1A, NT5C1B, NT5M, NT5C, NT5C2, NT5DC4; 5'-deoxynucleotidase: HDDC2 (116471665); 5'-nucleotidase: NT5E.
Deoxyadenosine => Deoxyinosine. Deoxyadenosine + H2O <=> Deoxyinosine + Ammonia (R02556, EC 3.5.4.4). Catalysed by adenosine deaminase: ADA; adenosine deaminase CECR1: ADA2.
Deoxyinosine <=> Hypoxanthine. Deoxyinosine + Orthophosphate <=> Hypoxanthine + 2-Deoxy-D-ribose 1-phosphate (R02748, EC 2.4.2.1). Catalysed by purine-nucleoside phosphorylase: 116464106, 116464108, PNP.
Adenine => 8-Hydroxyadenine. Adenine + NAD+ + H2O <=> 8-Hydroxyadenine + NADH + H+ (R12987, EC 1.17.1.4). Catalysed by xanthine dehydrogenase/oxidase: XDH.
8-Hydroxyadenine => 2,8-Dihydroxyadenine. 8-Hydroxyadenine + NAD+ + H2O <=> 2,8-Dihydroxyadenine + NADH + H+ (R12988, EC 1.17.1.4). Catalysed by xanthine dehydrogenase/oxidase: XDH.
8-Hydroxyadenine => 2,8-Dihydroxyadenine. 8-Hydroxyadenine + H2O + Oxygen <=> 2,8-Dihydroxyadenine + Hydrogen peroxide (R12990, EC 1.17.3.2). Catalysed by xanthine dehydrogenase/oxidase: XDH.
Adenine => 8-Hydroxyadenine. Adenine + H2O + Oxygen <=> 8-Hydroxyadenine + Hydrogen peroxide (R12989, EC 1.17.3.2). Catalysed by xanthine dehydrogenase/oxidase: XDH.
AMP <=> Adenine. AMP + Diphosphate <=> Adenine + 5-Phospho-alpha-D-ribose 1-diphosphate (R00190, EC 2.4.2.7). Catalysed by adenine phosphoribosyltransferase: APRT.
Adenosine <=> AMP. ATP + Adenosine <=> ADP + AMP (R00185, EC 2.7.1.20). Catalysed by adenosine kinase: ADK (116459833).
Adenosine <=> Adenine. Adenosine + Orthophosphate <=> Adenine + alpha-D-Ribose 1-phosphate (R01561, EC 2.4.2.1). Catalysed by purine-nucleoside phosphorylase: 116464106, 116464108, PNP; purine-nucleoside/S-methyl-5'-thioadenosine phosphorylase / adenosine deaminase: LACC1.
Xanthine => Xanthosine 5'-phosphate. Xanthosine 5'-phosphate + Diphosphate <=> Xanthine + 5-Phospho-alpha-D-ribose 1-diphosphate (R02142, EC 2.4.2.8). Catalysed by hypoxanthine phosphoribosyltransferase: HPRT1.
Xanthosine 5'-phosphate => Xanthosine. Xanthosine 5'-phosphate + H2O <=> Xanthosine + Orthophosphate (R02719, EC 3.1.3.5). Catalysed by 5'-nucleotidase: NT5C1A, NT5C1B, NT5M, NT5C, NT5C2, NT5DC4; 5'-nucleotidase: NT5E.
Xanthosine <=> Xanthine. Xanthosine + Orthophosphate <=> Xanthine + alpha-D-Ribose 1-phosphate (R02297, EC 2.4.2.1). Catalysed by purine-nucleoside phosphorylase: 116464106, 116464108, PNP.
ADP => AMP. ADP + H2O <=> AMP + Orthophosphate (R00122, EC 3.6.1.5). Catalysed by apyrase: ENTPD1 (116456890), ENTPD3 (116473631), ENTPD8 (116475492).
P1,P4-Bis(5'-adenosyl)tetraphosphate => ATP. P1,P4-Bis(5'-adenosyl)tetraphosphate + H2O <=> ATP + AMP (R00184, EC 3.6.1.17). Catalysed by bis(5'-nucleosidyl)-tetraphosphatase: NUDT2 (116475028).
ATP => ADP. ATP + H2O <=> ADP + Orthophosphate (R00086, EC 3.6.1.15, 3.6.1.5, 3.6.1.-). Catalysed by adenosinetriphosphatase: ENTPD2 (116475904); apyrase: ENTPD1, ENTPD3, ENTPD8; nucleoside-triphosphatase: NTPCR (116457811).
ATP => AMP. ATP + H2O <=> AMP + Diphosphate (R00087, EC 3.6.1.9). Catalysed by ectonucleotide pyrophosphatase/phosphodiesterase family member 1/3: ENPP1 (116472329), ENPP3 (116475943).
ATP => 3',5'-Cyclic AMP. ATP <=> 3',5'-Cyclic AMP + Diphosphate (R00089, EC 4.6.1.1). Catalysed by adenylate cyclase 1: ADCY1 (116812469); adenylate cyclase 2: ADCY2 (116457100); adenylate cyclase 3: ADCY3 (116480405); adenylate cyclase 4: ADCY4 (116484980); adenylate cyclase 5: ADCY5 (116466852); adenylate cyclase 6: ADCY6 (116461805); adenylate cyclase 7: ADCY7 (116471246); adenylate cyclase 8: ADCY8 (116813595); adenylate cyclase 9: ADCY9 (116462297); adenylate cyclase 10: ADCY10 (116473278).
3',5'-Cyclic AMP => AMP. 3',5'-Cyclic AMP + H2O <=> AMP (R00191, EC 3.1.4.17, 3.1.4.53). Catalysed by cAMP-specific phosphodiesterase 4: PDE4B (116457700), 116462231, PDE4A (116478447), PDE4C (116478696); cGMP-inhibited 3',5'-cyclic phosphodiesterase B: PDE3B (116476485); dual 3',5'-cyclic-AMP and -GMP phosphodiesterase 11: PDE11A (116810611); calcium/calmodulin-dependent 3',5'-cyclic nucleotide phosphodiesterase: PDE1B (116480961), PDE1A (116810579), PDE1C (116812584); cGMP-dependent 3',5'-cyclic phosphodiesterase: PDE2A (116476647); high affinity cAMP-specific 3',5'-cyclic phosphodiesterase 7: PDE7B (116472710), PDE7A (116813239); high affinity cAMP-specific and IBMX-insensitive 3',5'-cyclic phosphodiesterase 8: PDE8B (116471082), PDE8A (116481464); cAMP and cAMP-inhibited cGMP 3',5'-cyclic phosphodiesterase 10: PDE10A (116473687); cGMP-inhibited 3',5'-cyclic phosphodiesterase A: PDE3A (116472753).
GMP => IMP. IMP + Ammonia + NADP+ <=> GMP + NADPH + H+ (R01134, EC 1.7.1.7). Catalysed by GMP reductase: GMPR (116459738), GMPR2 (116484966).
Guanine => GMP. GMP + Diphosphate <=> Guanine + 5-Phospho-alpha-D-ribose 1-diphosphate (R01229, EC 2.4.2.8). Catalysed by hypoxanthine phosphoribosyltransferase: HPRT1.
GDP => GMP. GDP + H2O <=> GMP + Orthophosphate (R00328, EC 3.6.1.5, 3.6.1.6). Catalysed by apyrase: ENTPD1, ENTPD3, ENTPD8; ectonucleoside triphosphate diphosphohydrolase 5/6: ENTPD6 (116460840), ENTPD5 (116485051); soluble calcium-activated nucleotidase 1: CANT1 (116483942); ectonucleoside triphosphate diphosphohydrolase 4: ENTPD4 (116461956).
dGTP => dGMP. dGTP + H2O <=> dGMP + Diphosphate (R01855, EC 3.6.1.-). Catalysed by XTP/dITP diphosphohydrolase: ITPA (116461037).
dGMP <=> Deoxyguanosine. dGMP + H2O <=> Deoxyguanosine + Orthophosphate (R01968, EC 3.1.3.5, 3.1.3.89). Catalysed by 5'-nucleotidase: NT5C1A, NT5C1B, NT5M, NT5C, NT5C2, NT5DC4; 5'-deoxynucleotidase: HDDC2; 5'-nucleotidase: NT5E.
Deoxyguanosine <=> dGMP. ATP + Deoxyguanosine <=> ADP + dGMP (R01967, EC 2.7.1.113). Catalysed by deoxycitidine/deoxyadenosine/deoxyguanosine kinase: DCK; deoxyguanosine kinase: DGUOK (116483855).
dGMP <=> dGDP. ATP + dGMP <=> ADP + dGDP (R02090, EC 2.7.4.8). Catalysed by guanylate kinase: GUK1.
N6-Succino-2-amino-2'-deoxyadenylate => dZMP. N6-Succino-2-amino-2'-deoxyadenylate <=> dZMP + Fumarate (R12851, EC 4.3.2.2). Catalysed by adenylosuccinate lyase: ADSL.
dZMP => dZDP. dZMP + ATP <=> dZDP + ADP (R12852, EC 2.7.4.8). Catalysed by guanylate kinase: GUK1.
dZDP => dZTP. dZDP + ATP <=> dZTP + ADP (R12853, EC 2.7.4.6). Catalysed by nucleoside-diphosphate kinase: NME4, NME3, 116463550, 116463551, 116463568, 116463569, NME7, NME6, 116477830.
Deoxyguanosine <=> Guanine. Deoxyguanosine + Orthophosphate <=> Guanine + 2-Deoxy-D-ribose 1-phosphate (R01969, EC 2.4.2.1). Catalysed by purine-nucleoside phosphorylase: 116464106, 116464108, PNP.
GTP => GDP. GTP + H2O <=> GDP + Orthophosphate (R00335, EC 3.6.1.5). Catalysed by apyrase: ENTPD1, ENTPD3, ENTPD8.
GTP => GMP. GTP + H2O <=> GMP + Diphosphate (R00426, EC 3.6.1.9). Catalysed by ectonucleotide pyrophosphatase/phosphodiesterase family member 1/3: ENPP1, ENPP3.
Guanosine 3'-diphosphate 5'-triphosphate <=> Guanosine 3',5'-bis(diphosphate). Guanosine 3'-diphosphate 5'-triphosphate + H2O <=> Guanosine 3',5'-bis(diphosphate) + Orthophosphate (R03409, EC 3.6.1.11). Catalysed by exopolyphosphatase: PRUNE1 (116469465).
Guanosine 3',5'-bis(diphosphate) <=> GDP. Guanosine 3',5'-bis(diphosphate) + H2O <=> GDP + Diphosphate (R00336, EC 3.1.7.2). Catalysed by guanosine-3',5'-bis(diphosphate) 3'-pyrophosphohydrolase: 116463332, 116463655.
GTP => 3',5'-Cyclic GMP. GTP <=> 3',5'-Cyclic GMP + Diphosphate (R00434, EC 4.6.1.1, 4.6.1.2). Catalysed by adenylate cyclase 1: ADCY1; adenylate cyclase 2: ADCY2; adenylate cyclase 3: ADCY3; adenylate cyclase 4: ADCY4; adenylate cyclase 5: ADCY5; adenylate cyclase 6: ADCY6; adenylate cyclase 7: ADCY7; adenylate cyclase 8: ADCY8; adenylate cyclase 9: ADCY9; adenylate cyclase 10: ADCY10; guanylate cyclase soluble subunit alpha: GUCY1A1 (116465546), GUCY1A2 (116476883); guanylate cyclase soluble subunit beta: GUCY1B1 (116465566), 116467487; heat-stable enterotoxin receptor: GUCY2C (116472715); guanylate cyclase 2D/E: GUCY2D (116458763), 116476162; guanylate cyclase 2F: GUCY2F (116811369); atrial natriuretic peptide receptor 1: NPR1 (116469384); atrial natriuretic peptide receptor 2: NPR2 (116475070); guanylate cyclase 2G: 116480544.
3',5'-Cyclic GMP => GMP. 3',5'-Cyclic GMP + H2O <=> GMP (R01234, EC 3.1.4.17, 3.1.4.35). Catalysed by rod cGMP-specific 3',5'-cyclic phosphodiesterase subunit alpha: PDE6A (116471705); cGMP-inhibited 3',5'-cyclic phosphodiesterase B: PDE3B; dual 3',5'-cyclic-AMP and -GMP phosphodiesterase 11: PDE11A; calcium/calmodulin-dependent 3',5'-cyclic nucleotide phosphodiesterase: PDE1B, PDE1A, PDE1C; rod cGMP-specific 3',5'-cyclic phosphodiesterase subunit beta: PDE6B (116456781); cone cGMP-specific 3',5'-cyclic phosphodiesterase subunit alpha': PDE6C (116457383); retinal rod rhodopsin-sensitive cGMP 3',5'-cyclic phosphodiesterase subunit delta: PDE6D (116810078); retinal rod rhodopsin-sensitive cGMP 3',5'-cyclic phosphodiesterase subunit gamma: 116483644; retinal cone rhodopsin-sensitive cGMP 3',5'-cyclic phosphodiesterase subunit gamma: PDE6H (116472727); high affinity cGMP-specific 3',5'-cyclic phosphodiesterase 9: PDE9A (116482385); cGMP-specific 3',5'-cyclic phosphodiesterase: PDE5A (116463410); cGMP-dependent 3',5'-cyclic phosphodiesterase: PDE2A; cAMP and cAMP-inhibited cGMP 3',5'-cyclic phosphodiesterase 10: PDE10A; cGMP-inhibited 3',5'-cyclic phosphodiesterase A: PDE3A.
GTP => P1,P4-Bis(5'-guanosyl) tetraphosphate. P1,P4-Bis(5'-guanosyl) tetraphosphate + H2O <=> GTP + GMP (R01232, EC 3.6.1.17). Catalysed by bis(5'-nucleosidyl)-tetraphosphatase: NUDT2.
P1,P3-Bis(5'-adenosyl) triphosphate => ADP. P1,P3-Bis(5'-adenosyl) triphosphate + H2O <=> ADP + AMP (R00187, EC 3.6.1.29). Catalysed by bis(5'-adenosyl)-triphosphatase: FHIT (116466611); ectonucleotide pyrophosphatase/phosphodiesterase family member 4: ENPP4 (116459968).
ITP => IDP. ITP + H2O <=> IDP + Orthophosphate (R00719, EC 3.6.1.5). Catalysed by apyrase: ENTPD1, ENTPD3, ENTPD8.
IDP <=> ITP. ATP + IDP <=> ADP + ITP (R00722, EC 2.7.4.6). Catalysed by nucleoside-diphosphate kinase: NME4, NME3, 116463550, 116463551, 116463568, 116463569, NME7, NME6, 116477830; adenylate/nucleoside-diphosphate kinase: AK9.
ITP => IMP. ITP + H2O <=> IMP + Diphosphate (R00720, EC 3.6.1.66). Catalysed by XTP/dITP diphosphohydrolase: ITPA.
IDP => IMP. IDP + H2O <=> IMP + Orthophosphate (R00961, EC 3.6.1.5, 3.6.1.6, 3.6.1.64). Catalysed by apyrase: ENTPD1, ENTPD3, ENTPD8; ectonucleoside triphosphate diphosphohydrolase 5/6: ENTPD6, ENTPD5; soluble calcium-activated nucleotidase 1: CANT1; ectonucleoside triphosphate diphosphohydrolase 4: ENTPD4; U8 snoRNA-decapping enzyme: NUDT16 (116461826).
ADP-ribose => D-Ribose 5-phosphate. ADP-ribose + H2O <=> AMP + D-Ribose 5-phosphate (R01054, EC 3.6.1.13, 3.6.1.53). Catalysed by manganese-dependent ADP-ribose/CDP-alcohol diphosphatase: ADPRM (116458238); ADP-ribose diphosphatase / 8-oxo-dGDP phosphatase / ADP-D-ribose pyrophosphorylase: NUDT5 (116473662); ADP-ribose diphosphatase: NUDT9 (116476476).
alpha-D-Ribose 1-phosphate <=> D-Ribose 5-phosphate (R01057, EC 5.4.2.2, 5.4.2.7). Catalysed by phosphoglucomutase: PGM1 (116457795); phosphoglucomutase / phosphopentomutase: PGM2 (116456694).
P1,P4-Bis(5'-xanthosyl) tetraphosphate => XTP. P1,P4-Bis(5'-xanthosyl) tetraphosphate + H2O <=> XTP + Xanthosine 5'-phosphate (R02805, EC 3.6.1.17). Catalysed by bis(5'-nucleosidyl)-tetraphosphatase: NUDT2.
XTP => Xanthosine 5'-phosphate. XTP + H2O <=> Xanthosine 5'-phosphate + Diphosphate (R02720, EC 3.6.1.66). Catalysed by XTP/dITP diphosphohydrolase: ITPA.
dIDP <=> dITP. ATP + dIDP <=> ADP + dITP (R03530, EC 2.7.4.6). Catalysed by nucleoside-diphosphate kinase: NME4, NME3, 116463550, 116463551, 116463568, 116463569, NME7, NME6, 116477830; adenylate/nucleoside-diphosphate kinase: AK9.
dITP => 2'-Deoxyinosine 5'-phosphate. dITP + H2O <=> 2'-Deoxyinosine 5'-phosphate + Diphosphate (R03531, EC 3.6.1.66). Catalysed by XTP/dITP diphosphohydrolase: ITPA.
dIDP => 2'-Deoxyinosine 5'-phosphate. dIDP + H2O <=> 2'-Deoxyinosine 5'-phosphate + Orthophosphate (R10235, EC 3.6.1.64). Catalysed by U8 snoRNA-decapping enzyme: NUDT16.
Sulfate => Adenylyl sulfate. ATP + Sulfate <=> Diphosphate + Adenylyl sulfate (R00529, EC 2.7.7.4). Catalysed by 3'-phosphoadenosine 5'-phosphosulfate synthase: PAPSS2 (116457927), PAPSS1 (116479957).
Adenylyl sulfate => 3'-Phosphoadenylyl sulfate. ATP + Adenylyl sulfate <=> ADP + 3'-Phosphoadenylyl sulfate (R00509, EC 2.7.1.25). Catalysed by 3'-phosphoadenosine 5'-phosphosulfate synthase: PAPSS2, PAPSS1.

[Compounds on the reference map, across all species]
ATP; ADP; CO2; Ammonia; AMP; GDP; Glycine; DNA; GTP; RNA; Glyoxylate; 3'-Phosphoadenylyl sulfate; Adenosine 3',5'-bisphosphate; Sulfate; L-Glutamine; ITP; Urea; IDP; D-Ribose 5-phosphate; 5-Phospho-alpha-D-ribose 1-diphosphate; IMP; dATP; GMP; Adenine; Carbamoyl phosphate; dADP; Oxalate; Adenosine; Adenylyl sulfate; Guanine; Hypoxanthine; dGTP; HCO3-; Inosine; ADP-ribose; Deoxyguanosine; dAMP; dGDP; dGMP; Urate; Xanthine; Guanosine; Allantoate; Deoxyadenosine; 3',5'-Cyclic AMP; (S)-Ureidoglycolate; alpha-D-Ribose 1-phosphate; Xanthosine 5'-phosphate; XTP; Oxalureate; 3',5'-Cyclic GMP; Guanosine 3',5'-bis(diphosphate); P1,P4-Bis(5'-adenosyl)tetraphosphate; P1,P4-Bis(5'-guanosyl) tetraphosphate; dIDP; dITP; 3'-AMP; Oxamate; Xanthosine; (S)-Ureidoglycine; (R)(-)-Allantoin; (S)-Allantoin; 2',3'-Cyclic AMP; N-Formiminoglycine; 5-Phosphoribosylamine; Aminoimidazole ribotide; Adenosine tetraphosphate; Inosine 5'-tetraphosphate; N6-(1,2-Dicarboxyethyl)-AMP; 5'-Phosphoribosylglycinamide; 5-Amino-4-imidazolecarboxyamide; 5'-Phosphoribosyl-N-formylglycinamide; P1,P4-Bis(5'-xanthosyl) tetraphosphate; Guanosine 3'-diphosphate 5'-triphosphate; 2-(Formamido)-N1-(5'-phosphoribosyl)acetamidine; 1-(5'-Phosphoribosyl)-5-amino-4-imidazolecarboxamide; 1-(5'-Phosphoribosyl)-5-formamido-4-imidazolecarboxamide; 1-(5-Phospho-D-ribosyl)-5-amino-4-imidazolecarboxylate; 1-(5'-Phosphoribosyl)-5-amino-4-(N-succinocarboxamide)-imidazole; 5-Aminoimidazole; Deoxyinosine; Urate-3-ribonucleoside; 5-Ureido-4-imidazole carboxylate; 5-Amino-4-imidazole carboxylate; Acetyl adenylate; Guanosine 3'-phosphate; 2',3'-Cyclic GMP; Imidazolone; 2'-Deoxyinosine 5'-phosphate; P1,P3-Bis(5'-adenosyl) triphosphate; 5'-Benzoylphosphoadenosine; 5'-Butyrylphosphoinosine; 5-Hydroxyisourate; 5-Hydroxy-2-oxo-4-ureido-2,5-dihydro-1H-imidazole-5-carboxylate; 5-Carboxyamino-1-(5-phospho-D-ribosyl)imidazole; N6-Succino-2-amino-2'-deoxyadenylate; dZMP; dZDP; dZTP; 8-Hydroxyadenine; 2,8-Dihydroxyadenine

[Modules complete in this genome]
De novo purine biosynthesis, PRPP + glutamine => IMP (M00048)
Adenine ribonucleotide biosynthesis, IMP => ADP,ATP (M00049)
Guanine ribonucleotide biosynthesis, IMP => GDP,GTP (M00050)
Deoxyribonucleotide biosynthesis, ADP/GDP/CDP/UDP => dATP/dGTP/dCTP/dUTP (M00053)
PRPP biosynthesis, ribose-5P => PRPP (M00005)
Guanine ribonucleotide degradation, GMP => Urate (M00959)
Adenine ribonucleotide degradation, AMP => Urate (M00958)

[Related pathways]
Pentose phosphate pathway; Arginine biosynthesis; Alanine, aspartate and glutamate metabolism; Glycine, serine and threonine metabolism; Histidine metabolism; Glyoxylate and dicarboxylate metabolism; Thiamine metabolism; Riboflavin metabolism; Folate biosynthesis
